MapMan bin: Coenzyme metabolism > lipoic acid biosynthesis
Species: Coffea canephora
Database: MapMan bin assignment (PLAZA 5.0)
Identifier: 7.15
Parent bin: Coenzyme metabolism
Child terms with annotated genes: Coenzyme metabolism > lipoic acid biosynthesis > lipoate synthase (1); Coenzyme metabolism > lipoic acid biosynthesis > lipoyltransferase (2)

Coenzyme metabolism > lipoic acid biosynthesis > lipoate synthase (1):
- Cc05_g06640

Coenzyme metabolism > lipoic acid biosynthesis > lipoyltransferase (2):
- Cc01_g03820
- Cc07_g16250
